Glycosphingolipid biosynthesis - ganglio series - Macaca nemestrina (pig-tailed macaque)
KEGG pathway mni00604
Organism: Macaca nemestrina (pig-tailed macaque) (Eukaryotes > Animals > Mammals > Primates)
Genes are placed on KEGG's reference pathway by orthology. The organism may not use every step.
Class: Metabolism > Glycan biosynthesis and metabolism

Glycosphingolipid biosynthesis, ganglio series, LacCer => GT3 (module M00069, complete in this genome)
(1) Lactosylceramide => GM3. CMP-N-acetylneuraminate + Lactosylceramide <=> CMP + GM3 (R05937, EC 2.4.3.9). Catalysed by lactosylceramide alpha-2,3-sialyltransferase (sialyltransferase 9): ST3GAL5 (105465394), 105481651.
(2) GM3 => GD3. CMP-N-acetylneuraminate + GM3 <=> CMP + GD3 (R05940, EC 2.4.3.8). Catalysed by alpha-N-acetylneuraminate alpha-2,8-sialyltransferase (sialyltransferase 8A): ST8SIA1 (105492107).
(3) GD3 => GT3. CMP-N-acetylneuraminate + GD3 <=> CMP + GT3 (R05947, EC 2.4.3.8). Catalysed by alpha-N-acetyl-neuraminate alpha-2,8-sialyltransferase (sialyltransferase 8E): ST8SIA5 (105499667); alpha-N-acetylneuraminate alpha-2,8-sialyltransferase (sialyltransferase 8A): ST8SIA1.

Further reactions
Lactosylceramide => GA2. UDP-N-acetyl-D-galactosamine + Lactosylceramide <=> UDP + GA2 (R05938, EC 2.4.1.92). Catalysed by (N-Acetylneuraminyl)-galactosylglucosylceramide N-acetylgalactosaminyltransferase: B4GALNT1 (105474096).
GA2 => Asialo-GM1. UDP-D-galactose + GA2 <=> UDP + Asialo-GM1 (R05956, EC 2.4.1.62). Catalysed by ganglioside galactosyltransferase: B3GALT4 (105474447).
Asialo-GM1 => GM1b. CMP-N-acetylneuraminate + Asialo-GM1 <=> CMP + GM1b (R05957, EC 2.4.3.2). Catalysed by beta-galactoside alpha-2,3-sialyltransferase (sialyltransferase 4A): ST3GAL1 (105492840); beta-galactoside alpha-2,3-sialyltransferase (sialyltransferase 4B): ST3GAL2 (105491291).
GM1b => GD1c. CMP-N-acetylneuraminate + GM1b <=> CMP + GD1c (R05958). Catalysed by alpha-N-acetyl-neuraminate alpha-2,8-sialyltransferase (sialyltransferase 8E): ST8SIA5.
GM1b => GD1a. CMP-N-acetylneuraminate + GM1b <=> CMP + GD1a (R05959, EC 2.4.3.7). Catalysed by N-acetylgalactosaminide alpha-2,6-sialyltransferase (sialyltransferase 7C): ST6GALNAC3 (105482673); N-acetylgalactosaminide alpha-2,6-sialyltransferase (sialyltransferase 7D): ST6GALNAC4 (105463963); N-acetylgalactosaminide alpha-2,6-sialyltransferase (sialyltransferase 7E): ST6GALNAC5 (105482674); N-acetylgalactosaminide alpha-2,6-sialyltransferase (sialyltransferase 7F): ST6GALNAC6 (105463964).
GM3 => GM2. UDP-N-acetyl-D-galactosamine + GM3 <=> UDP + GM2 (R05939, EC 2.4.1.92). Catalysed by (N-Acetylneuraminyl)-galactosylglucosylceramide N-acetylgalactosaminyltransferase: B4GALNT1.
GM2 => GM1. UDP-D-galactose + GM2 <=> UDP + GM1 (R05941, EC 2.4.1.62). Catalysed by ganglioside galactosyltransferase: B3GALT4.
GM1 => GD1a. CMP-N-acetylneuraminate + GM1 <=> CMP + GD1a (R05942, EC 2.4.3.2). Catalysed by beta-galactoside alpha-2,3-sialyltransferase (sialyltransferase 4A): ST3GAL1; beta-galactoside alpha-2,3-sialyltransferase (sialyltransferase 4B): ST3GAL2.
GD1a => GT1a. CMP-N-acetylneuraminate + GD1a <=> CMP + GT1a (R05943, EC 2.4.3.-). Catalysed by alpha-N-acetyl-neuraminate alpha-2,8-sialyltransferase (sialyltransferase 8E): ST8SIA5.
GD1a => GT1aalpha. CMP-N-acetylneuraminate + GD1a <=> CMP + GT1aalpha (R05945). Catalysed by N-acetylgalactosaminide alpha-2,6-sialyltransferase (sialyltransferase 7F): ST6GALNAC6.
GM1 => GM2. GM1 + H2O <=> GM2 + D-Galactose (R06010, EC 3.2.1.23). Catalysed by beta-galactosidase: GLB1 (105470937).
GM2 => GM3. GM2 + H2O <=> GM3 + N-Acetyl-D-galactosamine (R06004, EC 3.2.1.52). Catalysed by hexosaminidase: HEXB (105475139), HEXA (105487378).
GD3 => GD2. UDP-N-acetyl-D-galactosamine + GD3 <=> UDP + GD2 (R05946, EC 2.4.1.92). Catalysed by (N-Acetylneuraminyl)-galactosylglucosylceramide N-acetylgalactosaminyltransferase: B4GALNT1.
GD2 => GD1b. UDP-D-galactose + GD2 <=> UDP + GD1b (R05948, EC 2.4.1.62). Catalysed by ganglioside galactosyltransferase: B3GALT4.
GD1b => GT1b. CMP-N-acetylneuraminate + GD1b <=> CMP + GT1b (R05949, EC 2.4.3.2). Catalysed by beta-galactoside alpha-2,3-sialyltransferase (sialyltransferase 4A): ST3GAL1; beta-galactoside alpha-2,3-sialyltransferase (sialyltransferase 4B): ST3GAL2.
GT1b => GQ1b. CMP-N-acetylneuraminate + GT1b <=> CMP + GQ1b (R05950, EC 2.4.99.-). Catalysed by alpha-N-acetyl-neuraminate alpha-2,8-sialyltransferase (sialyltransferase 8E): ST8SIA5.
GT1b => GQ1balpha. CMP-N-acetylneuraminate + GT1b <=> CMP + GQ1balpha (R05951). Catalysed by N-acetylgalactosaminide alpha-2,6-sialyltransferase (sialyltransferase 7F): ST6GALNAC6.
GT3 => GT2. UDP-N-acetyl-D-galactosamine + GT3 <=> UDP + GT2 (R05952, EC 2.4.1.92). Catalysed by (N-Acetylneuraminyl)-galactosylglucosylceramide N-acetylgalactosaminyltransferase: B4GALNT1.
GT2 => GT1c. UDP-D-galactose + GT2 <=> UDP + GT1c (R05953, EC 2.4.1.62). Catalysed by ganglioside galactosyltransferase: B3GALT4.

Other genes on the map
SLC33A1 (105488579): acetyl-coenzyme A transporter 1 [K03372; EC 2.3.1.-]

Modules complete in this genome
Glycosphingolipid biosynthesis, ganglio series, LacCer => GT3 (M00069)
